One subsystem of EMBL GEMs Lactobacillus harbinensis DSM 16991, a genome-scale metabolic model of Lactobacillus harbinensis DSM 16991: 4 reactions and 5 genes.
The model file names no subsystems; reactions are grouped by the subsystem or pathway that their identifiers have in BiGG, VMH, KEGG or MetaCyc, so a group may be only a fragment of its pathway.

reaction | equation | compartment | EC | gene rule | PMID
Malic enzyme (NAD) | L-Malate + NAD+ => CO2 + NADH + Pyruvate | cytosol | 1.1.1.39 | WP_027828852.1 or WP_027829306.1 | -
Malic enzyme (NADP) | L-Malate + NADP+ => CO2 + NADPH + Pyruvate | cytosol | 1.1.1.40 | WP_027829306.1 | -
Inorganic diphosphatase | H2O + Diphosphate => H+ + 2 Phosphate | cytosol | 3.6.1.1 | WP_027827418.1 or WP_027828193.1 or WP_027828440.1 | -
Inorganic triphosphatase | H2O + Inorganic triphosphate => H+ + Phosphate + Diphosphate | cytosol | 3.6.1.25 | WP_027828440.1 | -

Subsystem: Anaplerotic Reactions